A KEGG organism pathway
Organism: Erythrobacter sp. THAF29 (Prokaryotes > Bacteria > Alphaproteobacteria > Erythrobacter)
Derived from the reference map by orthology, which does not show that the pathway is active here.

## Reactions
  L-Tyrosine <=> 3-(4-Hydroxyphenyl)pyruvate. L-Tyrosine + 2-Oxoglutarate <=> 3-(4-Hydroxyphenyl)pyruvate + L-Glutamate (R00734, EC 2.6.1.57, 2.6.1.9). Catalysed by histidinol-phosphate aminotransferase: hisC2 (FIU90_04165); aromatic-amino-acid transaminase: aspC (FIU90_04685).
  Prephenate => 3-(4-Hydroxyphenyl)pyruvate. Prephenate + NAD+ <=> 3-(4-Hydroxyphenyl)pyruvate + CO2 + NADH + H+ (R01728, EC 1.3.1.12). Catalysed by cyclohexadieny/prephenate dehydrogenase: FIU90_04160.

This pathway is Novobiocin biosynthesis - Erythrobacter sp. THAF29.
KEGG pathway erf00401
Class: Metabolism > Biosynthesis of other secondary metabolites
